A KEGG organism pathway
Organism: Thermobacillus composti (Prokaryotes > Bacteria > Bacilli > Thermobacillus)
Genes are placed on KEGG's reference pathway by orthology. The organism may not use every step.

## Reaction sequence 1 (genes listed for only part of it)
Step 1: Acetyl-CoA + Oxaloacetate <=> Citrate. Citrate + CoA <=> Acetyl-CoA + H2O + Oxaloacetate (R00351, EC 2.3.3.1, 2.3.3.5). Catalysed by citrate synthase: Theco_2614.
Step 2: Citrate <=> Isocitrate. Citrate <=> cis-Aconitate + H2O (R01325, EC 4.2.1.3). Catalysed by aconitate hydratase: Theco_3031. Then: Isocitrate <=> cis-Aconitate + H2O (R01900, EC 4.2.1.3). Catalysed by aconitate hydratase: Theco_3031. Alternatively: Citrate <=> Isocitrate (R01324, EC 4.2.1.3). Catalysed by aconitate hydratase: Theco_3031.
Step 3: Isocitrate => 2-Oxoglutarate. Isocitrate + NADP+ <=> Oxalosuccinate + NADPH + H+ (R01899, EC 1.1.1.42). Catalysed by isocitrate dehydrogenase: Theco_2613. Then: Oxalosuccinate <=> 2-Oxoglutarate + CO2 (R00268, EC 1.1.1.42). Catalysed by isocitrate dehydrogenase: Theco_2613. Alternatively: Isocitrate + NADP+ <=> 2-Oxoglutarate + CO2 + NADPH + H+ (R00267, EC 1.1.1.42). Catalysed by isocitrate dehydrogenase: Theco_2613.
Step 4: 2-Oxoglutarate + Enzyme N6-(lipoyl)lysine => [Dihydrolipoyllysine-residue succinyltransferase] S-succinyldihydrolipoyllysine. Reaction R00621 then R03316 or R01700. No gene is listed for this step.
Step 5: [Dihydrolipoyllysine-residue succinyltransferase] S-succinyldihydrolipoyllysine <=> Succinyl-CoA + Enzyme N6-(dihydrolipoyl)lysine. Reaction R02570. No gene is listed for this step.
Step 6: Enzyme N6-(dihydrolipoyl)lysine <=> Enzyme N6-(lipoyl)lysine. Enzyme N6-(dihydrolipoyl)lysine + NAD+ <=> Enzyme N6-(lipoyl)lysine + NADH + H+ (R07618, EC 1.8.1.4). Catalysed by dihydrolipoyl dehydrogenase: Theco_1716, Theco_1958.
- Alternative to steps 4-5: 2-Oxoglutarate <=> Succinyl-CoA. 2 Reduced ferredoxin + Succinyl-CoA + CO2 + 2 H+ <=> 2 Oxidized ferredoxin + 2-Oxoglutarate + CoA (R01197, EC 1.2.7.11, 1.2.7.3). Catalysed by 2-oxoglutarate/2-oxoacid ferredoxin oxidoreductase subunit alpha: Theco_2020; 2-oxoglutarate/2-oxoacid ferredoxin oxidoreductase subunit beta: Theco_2019.
Step 7: Succinyl-CoA <=> Succinate. ATP + Succinate + CoA <=> ADP + Orthophosphate + Succinyl-CoA (R00405, EC 6.2.1.5). Catalysed by succinyl-CoA synthetase alpha subunit: Theco_2115; succinyl-CoA synthetase beta subunit: Theco_2116.
Step 8: Succinate <=> Fumarate. Quinone + Succinate <=> Hydroquinone + Fumarate (R02164, EC 1.3.5.1). Catalysed by succinate dehydrogenase flavoprotein subunit: Theco_2722; succinate dehydrogenase iron-sulfur subunit: Theco_2721; succinate dehydrogenase cytochrome b subunit: Theco_2723.
Step 9: Fumarate <=> (S)-Malate. (S)-Malate <=> Fumarate + H2O (R01082, EC 4.2.1.2). Catalysed by fumarate hydratase, class I: Theco_1294.
Step 10: (S)-Malate => Oxaloacetate. (S)-Malate + NAD+ <=> Oxaloacetate + NADH + H+ (R00342, EC 1.1.1.37). Catalysed by malate dehydrogenase: Theco_2612. Alternatively: (S)-Malate + Quinone <=> Oxaloacetate + Hydroquinone (R00361, EC 1.1.5.4). Catalysed by malate dehydrogenase (quinone): Theco_0050.

## Reaction sequence 2
Step 1: Pyruvate + Thiamin diphosphate => 2-(alpha-Hydroxyethyl)thiamine diphosphate. Pyruvate + Thiamin diphosphate <=> 2-(alpha-Hydroxyethyl)thiamine diphosphate + CO2 (R00014, EC 1.2.4.1). Catalysed by pyruvate dehydrogenase E1 component subunit alpha: Theco_1719; pyruvate dehydrogenase E1 component subunit beta: Theco_1718.
Step 2: 2-(alpha-Hydroxyethyl)thiamine diphosphate + Enzyme N6-(lipoyl)lysine <=> [Dihydrolipoyllysine-residue acetyltransferase] S-acetyldihydrolipoyllysine + Thiamin diphosphate (R03270, EC 1.2.4.1). Catalysed by pyruvate dehydrogenase E1 component subunit alpha: Theco_1719; pyruvate dehydrogenase E1 component subunit beta: Theco_1718.
Step 3: [Dihydrolipoyllysine-residue acetyltransferase] S-acetyldihydrolipoyllysine <=> Acetyl-CoA + Enzyme N6-(dihydrolipoyl)lysine. Acetyl-CoA + Enzyme N6-(dihydrolipoyl)lysine <=> CoA + [Dihydrolipoyllysine-residue acetyltransferase] S-acetyldihydrolipoyllysine (R02569, EC 2.3.1.12). Catalysed by pyruvate dehydrogenase E2 component (dihydrolipoyllysine-residue acetyltransferase): Theco_1717.
- Alternative to steps 1-3: Pyruvate => Acetyl-CoA. Pyruvate + CoA + NAD+ <=> Acetyl-CoA + CO2 + NADH + H+ (R00209, EC 1.2.1.104). Catalysed by pyruvate dehydrogenase E1 component subunit alpha: Theco_1719; pyruvate dehydrogenase E1 component subunit beta: Theco_1718; dihydrolipoyl dehydrogenase: Theco_1716, Theco_1958; pyruvate dehydrogenase E2 component (dihydrolipoyllysine-residue acetyltransferase): Theco_1717. Alternatively: 2 Reduced ferredoxin + Acetyl-CoA + CO2 + 2 H+ <=> 2 Oxidized ferredoxin + Pyruvate + CoA (R01196, EC 1.2.7.1, 1.2.7.11). Catalysed by pyruvate ferredoxin oxidoreductase alpha subunit: Theco_1702; pyruvate ferredoxin oxidoreductase gamma subunit: Theco_1703; 2-oxoglutarate/2-oxoacid ferredoxin oxidoreductase subunit alpha: Theco_2020; 2-oxoglutarate/2-oxoacid ferredoxin oxidoreductase subunit beta: Theco_2019.
Step 4: Enzyme N6-(dihydrolipoyl)lysine <=> Enzyme N6-(lipoyl)lysine. Reaction R07618 (Theco_1716, Theco_1958), as in step 6 of reaction sequence 1.

## Compounds on the reference map, across all species
Pyruvate; Acetyl-CoA; 2-Oxoglutarate; Oxaloacetate; Succinate; Thiamin diphosphate; Phosphoenolpyruvate; Succinyl-CoA; Fumarate; (S)-Malate; Citrate; Isocitrate; cis-Aconitate; 2-(alpha-Hydroxyethyl)thiamine diphosphate; Oxalosuccinate; 3-Carboxy-1-hydroxypropyl-ThPP; Enzyme N6-(lipoyl)lysine; Enzyme N6-(dihydrolipoyl)lysine; [Dihydrolipoyllysine-residue succinyltransferase] S-succinyldihydrolipoyllysine; [Dihydrolipoyllysine-residue acetyltransferase] S-acetyldihydrolipoyllysine

The pathway described above: Citrate cycle (TCA cycle) - Thermobacillus composti
KEGG pathway tco00020
Class: Metabolism > Carbohydrate metabolism

The citrate cycle (TCA cycle, Krebs cycle) is an important aerobic pathway for the final steps of the oxidation of carbohydrates and fatty acids. The cycle starts with acetyl-CoA, the activated form of acetate, derived from glycolysis and pyruvate oxidation for carbohydrates and from beta oxidation of fatty acids. The two-carbon acetyl group in acetyl-CoA is transferred to the four-carbon compound of oxaloacetate to form the six-carbon compound of citrate. In a series of reactions two carbons in citrate are oxidized to CO2 and the reaction pathway supplies NADH for use in the oxidative phosphorylation and other metabolic processes. The pathway also supplies important precursor metabolites including 2-oxoglutarate. At the end of the cycle the remaining four-carbon part is transformed back to oxaloacetate. According to the genome sequence data, many organisms seem to lack genes for the full cycle, but contain genes for specific segments.

## Modules complete in this genome
- Citrate cycle, first carbon oxidation, oxaloacetate => 2-oxoglutarate (M00010)
- Citrate cycle, second carbon oxidation, 2-oxoglutarate => oxaloacetate (M00011)
- Citrate cycle (TCA cycle, Krebs cycle) (M00009)
- Pyruvate oxidation, pyruvate => acetyl-CoA (M00307)

## Related pathways
- Glycolysis / Gluconeogenesis; Ascorbate and aldarate metabolism; Fatty acid biosynthesis; Fatty acid degradation; Oxidative phosphorylation; Arginine biosynthesis; Alanine, aspartate and glutamate metabolism; Valine, leucine and isoleucine degradation; Tyrosine metabolism; D-Amino acid metabolism; Glyoxylate and dicarboxylate metabolism
